Organism: Trochodendron aralioides
Source: MapMan bin assignment (PLAZA 5.0)

Genes assigned to this bin (5):
TAR374G1440, TAR624G0772, TAR626G1924, TAR629G2766, TAR383G0038

MapMan bin: Lipid metabolism > glycerolipid biosynthesis > phosphatidylglycerol > phosphatidylglycerophosphate phosphatase (PTPMT)
Identifier: 5.2.7.4
Parent bin: Lipid metabolism > glycerolipid biosynthesis > phosphatidylglycerol
